GMP biosynthesis in Nakamurella flava

Class: Purine metabolism. Proteins placed by automatic annotation (unreviewed entries).

Sub-pathway: GMP from XMP (L-Gln route)
Step 1 of 1: GMP synthase (glutamine-hydrolyzing) (EC 6.3.5.2). Genes: guaA (FDO65_14735, A0A4U6QFC0)
  XMP + L-glutamine + ATP + H2O = GMP + L-glutamate + AMP + diphosphate + 2 H(+) [RHEA:11680]
